Organism: Solanum lycopersicum
Source: MapMan bin assignment (PLAZA 5.0)

Genes assigned to this bin (2):
- CUL4 (cullin 4)
- LOC101248739 (cullin-4)

MapMan bin: Protein homeostasis > ubiquitin-proteasome system > ubiquitin-fold protein conjugation > Cullin-based ubiquitylation complexes > CUL4-DDB1 E3 ubiquitin ligase complexes > scaffold component CUL4
Identifier: 19.2.2.8.3.1
Parent bin: Protein homeostasis > ubiquitin-proteasome system > ubiquitin-fold protein conjugation > Cullin-based ubiquitylation complexes > CUL4-DDB1 E3 ubiquitin ligase complexes
